Selenocompound metabolism - Mesitornis unicolor (brown roatelo)
KEGG pathway mui00450
Organism: Mesitornis unicolor (brown roatelo) (Eukaryotes > Animals > Birds > other Neoaves)
The steps and any description are KEGG's general ones. This genome's genes are matched to them by orthology.
Class: Metabolism > Metabolism of other amino acids

Reactions:
  L-Selenocysteine => L-Alanine + Hydrogen selenide. L-Selenocysteine + Reduced acceptor <=> Hydrogen selenide + L-Alanine + Acceptor (R03599, EC 4.4.1.16). Catalysed by selenocysteine lyase: SCLY (104542666).
  Hydrogen selenide => Selenophosphoric acid. ATP + Hydrogen selenide + H2O <=> AMP + Selenophosphoric acid + Orthophosphate (R03595, EC 2.7.9.3). Catalysed by selenide, water dikinase: SEPHS1 (104546257).
  O-Phosphoseryl-tRNA(Sec) + Selenophosphoric acid => L-Selenocysteinyl-tRNA(Sec). O-Phosphoseryl-tRNA(Sec) + Selenophosphoric acid + H2O <=> L-Selenocysteinyl-tRNA(Sec) + 2 Orthophosphate (R08224, EC 2.9.1.2). Catalysed by O-phospho-L-seryl-tRNASec:L-selenocysteinyl-tRNA synthase: SEPSECS (104541264).
  Selenate => Adenylyl selenate. ATP + Selenate <=> Diphosphate + Adenylyl selenate (R04929, EC 2.7.7.4). Catalysed by 3'-phosphoadenosine 5'-phosphosulfate synthase: PAPSS1 (104545626), PAPSS2 (104538608).
  Se-Methyl-L-selenocysteine => Methaneselenol. Se-Methyl-L-selenocysteine + H2O <=> Pyruvate + Ammonia + Methaneselenol (R09366, EC 4.4.1.1, 4.4.1.13). Catalysed by kynurenine---oxoglutarate transaminase / cysteine-S-conjugate beta-lyase / glutamine---phenylpyruvate transaminase: KYAT3 (104539140), KYAT1 (104548476); cystathionine gamma-lyase: CTH (104543351).
  Se-Methyl-L-selenocysteine => Methylselenopyruvate. Se-Methyl-L-selenocysteine + 4-Methylthio-2-oxobutanoic acid <=> Methylselenopyruvate + L-Methionine (R09373, EC 2.6.1.-). Catalysed by kynurenine---oxoglutarate transaminase / cysteine-S-conjugate beta-lyase / glutamine---phenylpyruvate transaminase: KYAT3, KYAT1.
  L-Selenocystathionine => Selenohomocysteine. L-Selenocystathionine + H2O <=> Selenohomocysteine + Ammonia + Pyruvate (R04941, EC 4.4.1.13). Catalysed by kynurenine---oxoglutarate transaminase / cysteine-S-conjugate beta-lyase / glutamine---phenylpyruvate transaminase: KYAT3, KYAT1.
  Selenohomocysteine => L-Selenomethionine. Selenohomocysteine + 5-Methyltetrahydropteroyltri-L-glutamate <=> L-Selenomethionine + Tetrahydropteroyltri-L-glutamate (R09365, EC 2.1.1.13). Catalysed by 5-methyltetrahydrofolate--homocysteine methyltransferase: MTR (104544967).
  L-Selenomethionine => Methaneselenol. L-Selenomethionine + H2O <=> Methaneselenol + Ammonia + 2-Oxobutanoate (R04770, EC 4.4.1.1). Catalysed by cystathionine gamma-lyase: CTH.
  L-Selenomethionine => Selenomethionyl-tRNA(Met). ATP + L-Selenomethionine + tRNA(Met) <=> AMP + Diphosphate + Selenomethionyl-tRNA(Met) (R04773, EC 6.1.1.10). Catalysed by methionyl-tRNA synthetase: MARS2 (104537399), MARS1 (104533529).
  Selenite => Hydrogen selenide. Hydrogen selenide + 3 NADP+ + 3 H2O <=> Selenite + 3 NADPH + 5 H+ (R03596, EC 1.8.1.9). Catalysed by thioredoxin reductase (NADPH): TXNRD2 (104540568), 104534764, 104538545.
  L-Seryl-tRNA(Sec) => O-Phosphoseryl-tRNA(Sec). L-Seryl-tRNA(Sec) + ATP <=> O-Phosphoseryl-tRNA(Sec) + ADP (R08223, EC 2.7.1.164). Catalysed by O-phosphoseryl-tRNA(Sec) kinase: PSTK (104534796).
  Methylselenic acid => Methaneselenol. 2 NADPH + 2 H+ + Methylselenic acid <=> 2 NADP+ + 2 H2O + Methaneselenol (R09372, EC 1.8.1.9). Catalysed by thioredoxin reductase (NADPH): TXNRD2, 104534764, 104538545.
